Organism: Linum usitatissimum
Source: PlantRegMap
Method: promoter motif matches that lie in conserved elements or pass the FunTFBS conservation filter

Targets with a functional binding site (FunTFBS) (15):
Lus10001839.g, Lus10017555.g, Lus10036734.g, Lus10012972.g, Lus10025473.g, Lus10031341.g, Lus10028162.g, Lus10009378.g, Lus10040896.g, Lus10007289.g, Lus10011571.g, Lus10029276.g, Lus10043170.g, Lus10019894.g, Lus10025408.g

Regulon: Lus10027189.g targets
